EMBL GEMs Legionella israelensis Bercovier 4: PHAs Metabolism
Organism: Legionella israelensis Bercovier 4
24 reactions and 2 genes.
The model file names no subsystems; reactions are grouped by the subsystem or pathway that their identifiers have in BiGG, VMH, KEGG or MetaCyc, so a group may be only a fragment of its pathway.

1. 3 Hydroxyacyl ACPCoA Transacylase (3HAACOAT100)
   (R)-3-Hydroxydecanoyl-[acyl-carrier protein] + Coenzyme A <-> Acyl carrier protein + (R)-Hydroxydecanoyl-CoA  (cytosol)

2. 3 Hydroxyacyl ACPCoA Transacylase (3HAACOAT120)
   (R)-3-Hydroxydodecanoyl-[acyl-carrier protein] + Coenzyme A <-> Acyl carrier protein + (R)-3-Hydroxydodecanoyl-CoA  (cytosol)

3. 3 Hydroxyacyl ACPCoA Transacylase (3HAACOAT140)
   (R)-3-Hydroxytetradecanoyl-[acyl-carrier protein] + Coenzyme A <-> Acyl carrier protein + (R)-3-hydroxytetradecanoyl-coa  (cytosol)

4. 3 Hydroxyacyl ACPCoA Transacylase (3HAACOAT60)
   (R)-3-Hydroxyhexanoyl-[acyl-carrier protein] + Coenzyme A <-> Acyl carrier protein + (R)-Hydroxyhexanoyl-CoA  (cytosol)

5. 3 Hydroxyacyl ACPCoA Transacylase (3HAACOAT80)
   (R)-3-Hydroxyoctanoyl-[acyl-carrier protein] + Coenzyme A <-> Acyl carrier protein + (R)-Hydroxyoctanoyl-CoA  (cytosol)

6. PHAPC80
   (R)-Hydroxyoctanoyl-CoA + Medium-chain length Polyhydroxyalkanoate growing. -> Coenzyme A + C8:0-Medium-chain length Polyhydroxyalkanoate.  (cytosol)
   Genes: WP_058500465.1

7. DPHAPC80
   Coenzyme A + C8:0-Medium-chain length Polyhydroxyalkanoate. -> (R)-Hydroxyoctanoyl-CoA + Medium-chain length Polyhydroxyalkanoate growing.  (cytosol)

8. 3R  3 Hydroxyacyl CoANADP oxidoreductase (RHACOAR80), EC 1.1.1.36
   3-Oxooctanoyl-CoA + H+ + Nicotinamide adenine dinucleotide phosphate - reduced <-> Nicotinamide adenine dinucleotide phosphate + (R)-Hydroxyoctanoyl-CoA  (cytosol)
   Genes: WP_058502355.1

9. PHAPC100
   (R)-Hydroxydecanoyl-CoA + Medium-chain length Polyhydroxyalkanoate growing. -> Coenzyme A + C10:0-Medium-chain length Polyhydroxyalkanoate.  (cytosol)
   Genes: WP_058500465.1

10. DPHAPC100
   Coenzyme A + C10:0-Medium-chain length Polyhydroxyalkanoate. -> (R)-Hydroxydecanoyl-CoA + Medium-chain length Polyhydroxyalkanoate growing.  (cytosol)

11. 3R  3 Hydroxyacyl CoANADP oxidoreductase (RHACOAR100), EC 1.1.1.36
   3-Oxodecanoyl-CoA + H+ + Nicotinamide adenine dinucleotide phosphate - reduced <-> Nicotinamide adenine dinucleotide phosphate + (R)-Hydroxydecanoyl-CoA  (cytosol)
   Genes: WP_058502355.1

12. PHAPC120
   (R)-3-Hydroxydodecanoyl-CoA + Medium-chain length Polyhydroxyalkanoate growing. -> Coenzyme A + C12:0-Medium-chain length Polyhydroxyalkanoate.  (cytosol)
   Genes: WP_058500465.1

13. DPHAPC120
   Coenzyme A + C12:0-Medium-chain length Polyhydroxyalkanoate. -> (R)-3-Hydroxydodecanoyl-CoA + Medium-chain length Polyhydroxyalkanoate growing.  (cytosol)

14. R  Hydroxyacyl CoANADP oxidoreductase (RHACOAR120)
   3-Oxododecanoyl-CoA + H+ + Nicotinamide adenine dinucleotide phosphate - reduced <-> Nicotinamide adenine dinucleotide phosphate + (R)-3-Hydroxydodecanoyl-CoA  (cytosol)
   Genes: WP_058502355.1

15. PHAPC121
   (R)-Hydroxydodecanoyl-5-en-CoA + Medium-chain length Polyhydroxyalkanoate growing. -> Coenzyme A + C12:1-Medium-chain length Polyhydroxyalkanoate.  (cytosol)
   Genes: WP_058500465.1

16. DPHAPC121
   Coenzyme A + C12:1-Medium-chain length Polyhydroxyalkanoate. -> (R)-Hydroxydodecanoyl-5-en-CoA + Medium-chain length Polyhydroxyalkanoate growing.  (cytosol)

17. PHAPC140
   (R)-3-hydroxytetradecanoyl-coa + Medium-chain length Polyhydroxyalkanoate growing. -> Coenzyme A + C14:0-Medium-chain length Polyhydroxyalkanoate.  (cytosol)
   Genes: WP_058500465.1

18. DPHAPC140
   Coenzyme A + C14:0-Medium-chain length Polyhydroxyalkanoate. -> (R)-3-hydroxytetradecanoyl-coa + Medium-chain length Polyhydroxyalkanoate growing.  (cytosol)

19. 3R  3 Hydroxyacyl CoANADP oxidoreductase (RHACOAR140), EC 1.1.1.36
   3-Oxotetradecanoyl-CoA + H+ + Nicotinamide adenine dinucleotide phosphate - reduced <-> Nicotinamide adenine dinucleotide phosphate + (R)-3-hydroxytetradecanoyl-coa  (cytosol)
   Genes: WP_058502355.1

20. PHAPC141
   (R)-3-hydroxy-cis-myristol-7-eoyl-CoA + Medium-chain length Polyhydroxyalkanoate growing. -> Coenzyme A + C14:1-Medium-chain length Polyhydroxyalkanoate.  (cytosol)
   Genes: WP_058500465.1

21. DPHAPC141
   Coenzyme A + C14:1-Medium-chain length Polyhydroxyalkanoate. -> (R)-3-hydroxy-cis-myristol-7-eoyl-CoA + Medium-chain length Polyhydroxyalkanoate growing.  (cytosol)

22. PHAPC60
   (R)-Hydroxyhexanoyl-CoA + Medium-chain length Polyhydroxyalkanoate growing. -> Coenzyme A + C6:0-Medium-chain length Polyhydroxyalkanoate  (cytosol)
   Genes: WP_058500465.1

23. DPHAPC60
   Coenzyme A + C6:0-Medium-chain length Polyhydroxyalkanoate -> (R)-Hydroxyhexanoyl-CoA + Medium-chain length Polyhydroxyalkanoate growing.  (cytosol)

24. 3R  3 Hydroxyacyl CoANADP oxidoreductase (RHACOAR60), EC 1.1.1.36
   3-Oxohexanoyl-CoA + H+ + Nicotinamide adenine dinucleotide phosphate - reduced <-> Nicotinamide adenine dinucleotide phosphate + (R)-Hydroxyhexanoyl-CoA  (cytosol)
   Genes: WP_058502355.1